A KEGG organism pathway
Organism: Microbulbifer thermotolerans (Prokaryotes > Bacteria > other Gammaproteobacteria > Microbulbifer)
The steps and any description are KEGG's general ones. This genome's genes are matched to them by orthology.

[Reactions]
- Isochorismate => (2S,3S)-2,3-Dihydro-2,3-dihydroxybenzoate. Isochorismate + H2O <=> (2S,3S)-2,3-Dihydro-2,3-dihydroxybenzoate + Pyruvate (R03037, EC 3.3.2.1). Catalysed by bifunctional isochorismate lyase / aryl carrier protein: A3224_14750.
- (2S,3S)-2,3-Dihydro-2,3-dihydroxybenzoate => 2,3-Dihydroxybenzoate. (2S,3S)-2,3-Dihydro-2,3-dihydroxybenzoate + NAD+ <=> 2,3-Dihydroxybenzoate + NADH + H+ (R01505, EC 1.3.1.28). Catalysed by 2,3-dihydro-2,3-dihydroxybenzoate dehydrogenase: A3224_14745.
- 2,3-Dihydroxybenzoate => Enterochelin. 6 ATP + 3 2,3-Dihydroxybenzoate + 3 L-Serine <=> Enterochelin + 6 AMP + 6 Diphosphate (R07644, EC 6.3.2.14). Catalysed by bifunctional isochorismate lyase / aryl carrier protein: A3224_14750; enterobactin synthetase component D / holo-[acyl-carrier protein] synthase: A3224_14700; 2,3-dihydroxybenzoate---[aryl-carrier protein] ligase: entE (A3224_14755).

This pathway is Biosynthesis of siderophore group nonribosomal peptides - Microbulbifer thermotolerans.
KEGG pathway mthd01053
Class: Metabolism > Metabolism of terpenoids and polyketides
